Organism: Actinomadura latina. Proteins placed by automatic annotation (unreviewed entries).

Sub-pathway: (S)-malate from fumarate
Step 1 of 1: fumarate hydratase (EC 4.2.1.2). Genes: fumC (HGB48_21795, A0A846Z6S5)
  (S)-malate = fumarate + H2O [RHEA:12460]

Sub-pathway: isocitrate from oxaloacetate
Step 1 of 2: citrate synthase (unknown stereospecificity) (EC 2.3.3.16); citrate (Si)-synthase (EC 2.3.3.1). Genes: HGB48_06455 (A0A846YY41)
  oxaloacetate + acetyl-CoA + H2O = citrate + CoA + H(+) [RHEA:16845]
Step 2 of 2: aconitate hydratase (EC 4.2.1.3). Genes: acnA (HGB48_11510, A0A846YVE0)
  citrate = D-threo-isocitrate [RHEA:10336]

Sub-pathway: succinyl-CoA from 2-oxoglutarate (dehydrogenase route)
Step 1 of 1: dihydrolipoyllysine-residue succinyltransferase (EC 2.3.1.61); oxoglutarate dehydrogenase (succinyl-transferring) (EC 1.2.4.2). Genes: HGB48_13025 (A0A846YW41)
  N(6)-[(R)-dihydrolipoyl]-L-lysyl-[protein] + succinyl-CoA = N(6)-[(R)-S(8)-succinyldihydrolipoyl]-L-lysyl-[protein] + CoA [RHEA:15213]
  N(6)-[(R)-lipoyl]-L-lysyl-[protein] + 2-oxoglutarate + H(+) = N(6)-[(R)-S(8)-succinyldihydrolipoyl]-L-lysyl-[protein] + CO2 [RHEA:12188]

Sub-pathway: succinate from succinyl-CoA (ligase route)
Step 1 of 1: succinate--CoA ligase (ADP-forming) (EC 6.2.1.5); succinate--CoA ligase (GDP-forming) (EC 6.2.1.4). Genes: sucD (HGB48_18975, A0A846Z3M5), sucC (HGB48_18980, A0A846Z5X5)
  succinate + ATP + CoA = succinyl-CoA + ADP + phosphate [RHEA:17661]
  GTP + succinate + CoA = succinyl-CoA + GDP + phosphate [RHEA:22120]

Not placed at a step:
Other members. Genes: HGB48_23015 (A0A846Z156), HGB48_27350 (A0A846Z6I6), HGB48_33110 (A0A846ZDF2)

Pathway: tricarboxylic acid cycle (carbohydrate metabolism) in Actinomadura latina.
